Organism: Oryza nivara

Inferred computationally, by protein orthology, from the curated rice pathway; names of forms and residue numbers follow that pathway's proteins.

Steps in order:

1. Branched-chain amino acid aminotransferase
Equation: 2OG + L-Val => KIV + L-Glu
Location: cytosol
Catalysed by: branched-chain-amino-acid transaminase, branched-chain-amino-acid:2-oxoglutarate transaminase activity (EC 2.6.1.42)
Where:
  2OG = 2-oxoglutarate(2-)
  L-Val = L-valine zwitterion
  KIV = 3-methyl-2-oxobutanoate
  L-Glu = L-glutamate(1-)
  branched-chain-amino-acid transaminase = any of ONIVA04G19960, ONIVA03G01020
Follows, from another pathway: dihydroxy-acid dehydratase
Next: step 2

2. 3-methyl-2-oxobutanoate hydroxymethyltransferase
Equation: 5,10-methylene-THF + KIV + H2O => 2-dehydropantoate + THF
Location: cytosol
Catalysed by: ONIVA01G10150, 3-methyl-2-oxobutanoate hydroxymethyltransferase activity (EC 2.1.2.11)
Where:
  5,10-methylene-THF = (6R)-5,10-methylenetetrahydrofolic acid
  2-dehydropantoate = 2-dehydropantoic acid
  THF = (6S)-5,6,7,8-tetrahydrofolate(2-)
Next: step 3

3. 2-dehydropantoate 2-reductase
Equation: 2-dehydropantoate + NADPH + H+ => L-pantoate + NADP+
Location: cytosol
Catalysed by: ONIVA07G06490, 2-dehydropantoate 2-reductase activity (EC 1.1.1.169)
Where:
  L-pantoate = (R)-pantoate
Next: step 4

4. Pantoate--beta-alanine ligase
Equation: L-pantoate + b-Ala + ATP => PanK + PPi + AMP
Location: cytosol
Catalysed by: ONIVA03G43290, pantoate-beta-alanine ligase activity (EC 6.3.2.1)
Where:
  b-Ala = beta-alanine zwitterion
  PanK = (R)-pantothenate
Leads on, in another pathway, to: Pantothenate kinase

Members (5): ONIVA01G10150, ONIVA03G01020, ONIVA03G43290, ONIVA04G19960, ONIVA07G06490

Pathway: Pantothenate biosynthesis I
Plant Reactome R-ONI-1119496; GO: pantothenate biosynthetic process (GO:0015940)

Part of: Cofactor biosyntheses